Protein translocation > chloroplast > inner envelope TIC translocation system > redox regulon complex
Chara braunii, MapMan bin assignment (PLAZA 5.0)

Identifier: 23.1.3.5
Parent bin: Protein translocation > chloroplast > inner envelope TIC translocation system
Child terms with annotated genes: Protein translocation > chloroplast > inner envelope TIC translocation system > redox regulon complex > component Tic55 (1)

Protein translocation > chloroplast > inner envelope TIC translocation system > redox regulon complex > component Tic55 (1):
CBR_g19421
